One subsystem of KBase model GCF_001605965.1, a genome-scale metabolic model of Pseudomonas koreensis: 6 reactions and 14 genes.
The model file names no subsystems; reactions are grouped by the subsystem or pathway that their identifiers have in BiGG, VMH, KEGG or MetaCyc, so a group may be only a fragment of its pathway.

- NADP + (S)-3-Hydroxybutyryl-CoA <=> NADPH + H+ + Acetoacetyl-CoA in the cytosol. (S)-3-Hydroxybutanoyl-CoA:NADP+ oxidoreductase (EC 1.1.1.157), encoded by AYO71_RS28025 and AYO71_RS16625.
- O2 + Protocatechuate => 2 H+ + 3-Carboxy-cis,cis-muconate in the cytosol. Protocatechuate:oxygen 3,4-oxidoreductase (decyclizing) (EC 1.13.11.3), encoded by AYO71_RS09110 or AYO71_RS09105.
- 4-Carboxymuconolactone <=> H+ + 3-Carboxy-cis,cis-muconate in the cytosol. 2-Carboxy-2,5-dihydro-5-oxofuran-2-acetate lyase (decyclizing) (EC 5.5.1.2), encoded by AYO71_RS09120.
- H+ + 4-Carboxymuconolactone => CO2 + 3-oxoadipate-enol-lactone in the cytosol. 4-Carboxymuconolactone carboxy-lyase (EC 4.1.1.44), encoded by AYO71_RS14230 and AYO71_RS09130 and AYO71_RS14250 and AYO71_RS18185 and AYO71_RS06960.
- H2O + 3-oxoadipate-enol-lactone => H+ + 3-Oxoadipate in the cytosol. 4-Carboxymethylbut-3-en-4-olide enol-lactonohydrolase (EC 3.1.1.24), encoded by AYO71_RS21510 and AYO71_RS09125.
- 2-Hydroxymuconate => 4-Oxalocrotonate in the cytosol. 4-oxalocrotonate tautomerase (EC 5.3.2.-, 5.3.2.6), encoded by AYO71_RS18735 and AYO71_RS16810.

Subsystem: Benzoate degradation